Organism: Drosophila virilis. Proteins placed by automatic annotation (unreviewed entries).

Member: alpha-1,3-mannosyl-glycoprotein 2-beta-N-acetylglucosaminyltransferase (EC 2.4.1.101). Genes: Dvir\GJ20329 (Dvir_GJ20329, B4LIP0)
  N(4)-(alpha-D-Man-(1->3)-[alpha-D-Man-(1->3)-[alpha-D-Man-(1->6)]-alpha-D-Man-(1->6)]-beta-D-Man-(1->4)-beta-D-GlcNAc-(1->4)-beta-D-GlcNAc)-L-asparaginyl-[protein] (N-glucan mannose isomer 5A1,2) + UDP-N-acetyl-alpha-D-glucosamine = N(4)-{beta-D-GlcNAc-(1->2)-alpha-D-Man-(1->3)-[alpha-D-Man-(1->3)-[alpha-D-Man-(1->6)]-alpha-D-Man-(1->6)]-beta-D-Man-(1->4)-beta-D-GlcNAc-(1->4)-beta-D-GlcNAc}-L-asparaginyl-[protein] + UDP + H(+) [RHEA:11456]
Member: alpha-1,6-mannosyl-glycoprotein 2-beta-N-acetylglucosaminyltransferase (EC 2.4.1.143). Genes: Dvir\GJ11207 (Dvir_GJ11207, B4LSN5), Dvir\GJ16554 (Dvir_GJ16554, B4LSN6), Dvir\GJ14322 (Dvir_GJ14322, B4MBB4)
  an N(4)-{beta-D-GlcNAc-(1->2)-alpha-D-Man-(1->3)-[alpha-D-Man-(1->6)]-beta-D-Man-(1->4)-beta-D-GlcNAc-(1->4)-beta-D-GlcNAc}-L-asparaginyl-[protein] + UDP-N-acetyl-alpha-D-glucosamine = N(4)-{beta-D-GlcNAc-(1->2)-alpha-D-Man-(1->3)-[beta-D-GlcNAc-(1->2)-alpha-D-Man-(1->6)]-beta-D-Man-(1->4)-beta-D-GlcNAc-(1->4)-beta-D-GlcNAc}-L-asparaginyl-[protein] + UDP + H(+) [RHEA:12941]
Member: glycoprotein 6-alpha-L-fucosyltransferase (EC 2.4.1.68). Genes: Dvir\GJ15660 (Dvir_GJ15660, B4MAI6)
  N(4)-{beta-D-GlcNAc-(1->2)-alpha-D-Man-(1->3)-[beta-D-GlcNAc-(1->2)-alpha-D-Man-(1->6)]-beta-D-Man-(1->4)-beta-D-GlcNAc-(1->4)-beta-D-GlcNAc}-L-asparaginyl-[protein] + GDP-beta-L-fucose = an N(4)-{beta-D-GlcNAc-(1->2)-alpha-D-Man-(1->3)-[beta-D-GlcNAc-(1->2)-alpha-D-Man-(1->6)]-beta-D-Man-(1->4)-beta-D-GlcNAc-(1->4)-[alpha-L-Fuc-(1->6)]-beta-D-GlcNAc}-L-asparaginyl-[protein] + GDP + H(+) [RHEA:12985]
Member: UDP-N-acetylglucosamine--dolichyl-phosphate N-acetylglucosaminephosphotransferase (EC 2.7.8.15). Genes: Dvir\GJ16886 (Dvir_GJ16886, B4LT07)
  a di-trans,poly-cis-dolichyl phosphate + UDP-N-acetyl-alpha-D-glucosamine = an N-acetyl-alpha-D-glucosaminyl-diphospho-di-trans,poly-cis-dolichol + UMP [RHEA:13289]
Member: xylosylprotein 4-beta-galactosyltransferase (EC 2.4.1.133). Genes: Dvir\GJ24343 (Dvir_GJ24343, B4LX20)
  3-O-(beta-D-xylosyl)-L-seryl-[protein] + UDP-alpha-D-galactose = 3-O-(beta-D-galactosyl-(1->4)-beta-D-xylosyl)-L-seryl-[protein] + UDP + H(+) [RHEA:15297]
Member: dolichyl-phosphate-mannose--protein mannosyltransferase (EC 2.4.1.109). Genes: Dvir\GJ17807 (Dvir_GJ17807, B4LTZ2), Dvir\GJ17375 (Dvir_GJ17375, B4LUT7)
  a di-trans,poly-cis-dolichyl beta-D-mannosyl phosphate + L-seryl-[protein] = 3-O-(alpha-D-mannosyl)-L-seryl-[protein] + a di-trans,poly-cis-dolichyl phosphate + H(+) [RHEA:17377]
  a di-trans,poly-cis-dolichyl beta-D-mannosyl phosphate + L-threonyl-[protein] = 3-O-(alpha-D-mannosyl)-L-threonyl-[protein] + a di-trans,poly-cis-dolichyl phosphate + H(+) [RHEA:53396]
Member: dolichyl-phosphate beta-D-mannosyltransferase (EC 2.4.1.83). Genes: Dvir\GJ18012 (Dvir_GJ18012, B4M901)
  a di-trans,poly-cis-dolichyl phosphate + GDP-alpha-D-mannose = a di-trans,poly-cis-dolichyl beta-D-mannosyl phosphate + GDP [RHEA:21184]
Member: dolichyl-diphosphooligosaccharide--protein glycotransferase (EC 2.4.99.18). Genes: Dvir\GJ23594 (Dvir_GJ23594, B4LVQ7), Dvir\GJ18789 (Dvir_GJ18789, B4M1T6)
  a di-trans,poly-cis-dolichyl diphosphooligosaccharide + L-asparaginyl-[protein] = N(4)-(oligosaccharide-(1->4)-N-acetyl-beta-D-glucosaminyl-(1->4)-N-acetyl-beta-D-glucosaminyl)-L-asparaginyl-[protein] + a di-trans,poly-cis-dolichyl diphosphate + H(+) [RHEA:22980]
Member: galactosylgalactosylxylosylprotein 3-beta-glucuronosyltransferase (EC 2.4.1.135). Genes: Dvir\GJ11297 (Dvir_GJ11297, B4LC61), Dvir\GJ17023 (Dvir_GJ17023, B4M7M8), Dvir\GJ18316 (Dvir_GJ18316, B4M9H3)
  3-O-(beta-D-galactosyl-(1->3)-beta-D-galactosyl-(1->4)-beta-D-xylosyl)-L-seryl-[protein] + UDP-alpha-D-glucuronate = 3-O-(beta-D-GlcA-(1->3)-beta-D-Gal-(1->3)-beta-D-Gal-(1->4)-beta-D-Xyl)-L-seryl-[protein] + UDP + H(+) [RHEA:24168]
Member: GDP-Man:Man1GlcNAc2-PP-dolichol alpha-1,3-mannosyltransferase (EC 2.4.1.132); GDP-Man:Man2GlcNAc2-PP-dolichol alpha-1,6-mannosyltransferase (EC 2.4.1.257). Genes: Dvir\GJ12723 (Dvir_GJ12723, B4LGX4)
  a beta-D-Man-(1->4)-beta-D-GlcNAc-(1->4)-alpha-D-GlcNAc-diphospho-di-trans,poly-cis-dolichol + GDP-alpha-D-mannose = an alpha-D-Man-(1->3)-beta-D-Man-(1->4)-beta-D-GlcNAc-(1->4)-alpha-D-GlcNAc-diphospho-di-trans,poly-cis-dolichol + GDP + H(+) [RHEA:29515]
  an alpha-D-Man-(1->3)-beta-D-Man-(1->4)-beta-D-GlcNAc-(1->4)-alpha-D-GlcNAc-diphospho-di-trans,poly-cis-dolichol + GDP-alpha-D-mannose = an alpha-D-Man-(1->3)-[alpha-D-Man-(1->6)]-beta-D-Man-(1->4)-beta-D-GlcNAc-(1->4)-alpha-D-GlcNAc-diphospho-di-trans,poly-cis-dolichol + GDP + H(+) [RHEA:29519]
Member: GDP-Man:Man3GlcNAc2-PP-dolichol alpha-1,2-mannosyltransferase (EC 2.4.1.131). Genes: Dvir\GJ13737 (Dvir_GJ13737, B4LFP1)
  an alpha-D-Man-(1->3)-[alpha-D-Man-(1->6)]-beta-D-Man-(1->4)-beta-D-GlcNAc-(1->4)-alpha-D-GlcNAc-diphospho-di-trans,poly-cis-dolichol + 2 GDP-alpha-D-mannose = an alpha-D-Man-(1->2)-alpha-D-Man-(1->2)-alpha-D-Man-(1->3)-[alpha-D-Man-(1->6)]-beta-D-Man-(1->4)-beta-D-GlcNAc-(1->4)-alpha-D-GlcNAc-diphospho-di-trans,poly-cis-dolichol + 2 GDP + 2 H(+) [RHEA:29523]
Member: dolichyl-P-Man:Man7GlcNAc2-PP-dolichol alpha-1,6-mannosyltransferase (EC 2.4.1.260). Genes: Dvir\GJ22748 (Dvir_GJ22748, B4LYW4)
  an alpha-D-Man-(1->2)-alpha-D-Man-(1->2)-alpha-D-Man-(1->3)-[alpha-D-Man-(1->2)-alpha-D-Man-(1->3)-alpha-D-Man-(1->6)]-beta-D-Man-(1->4)-beta-D-GlcNAc-(1->4)-alpha-D-GlcNAc-diphospho-di-trans,poly-cis-dolichol + a di-trans,poly-cis-dolichyl beta-D-mannosyl phosphate = an alpha-D-Man-(1->2)-alpha-D-Man-(1->2)-alpha-D-Man-(1->3)-[alpha-D-Man-(1->2)-alpha-D-Man-(1->3)-[alpha-D-Man-(1->6)]-alpha-D-Man-(1->6)]-beta-D-Man-(1->4)-beta-D-GlcNAc-(1->4)-alpha-D-GlcNAc-diphospho-di-trans,poly-cis-dolichol + a di-trans,poly-cis-dolichyl phosphate + H(+) [RHEA:29535]
Member. Genes: Dvir\GJ20432 (Dvir_GJ20432, B4LPD7)
  3-O-[beta-D-Xyl-(1->4)-Rib-ol-P-Rib-ol-P-3-beta-D-GalNAc-(1->3)-beta-D-GlcNAc-(1->4)-(O-6-P-alpha-D-Man)]-Thr-[protein] + UDP-alpha-D-glucuronate = 3-O-[beta-D-GlcA-(1->3)-beta-D-Xyl-(1->4)-Rib-ol-P-Rib-ol-P-3-beta-D-GalNAc-(1->3)-beta-D-GlcNAc-(1->4)-(O-6-P-alpha-D-Man)]-Thr-[protein] + UDP + H(+) [RHEA:46860]
Member: polypeptide N-acetylgalactosaminyltransferase (EC 2.4.1.41). Genes: Dvir\GJ21354 (Dvir_GJ21354, B4LP94), Dvir\GJ10330 (Dvir_GJ10330, B4LTQ9), Dvir\GJ24116 (Dvir_GJ24116, B4LUF2)
  L-threonyl-[protein] + UDP-N-acetyl-alpha-D-galactosamine = a 3-O-[N-acetyl-alpha-D-galactosaminyl]-L-threonyl-[protein] + UDP + H(+) [RHEA:52424]
  L-seryl-[protein] + UDP-N-acetyl-alpha-D-galactosamine = a 3-O-[N-acetyl-alpha-D-galactosaminyl]-L-seryl-[protein] + UDP + H(+) [RHEA:23956]
Member: ditrans,polycis-polyprenyl diphosphate synthase [(2E,6E)-farnesyl diphosphate specific] (EC 2.5.1.87). Genes: Dvir\GJ11212 (Dvir_GJ11212, B4LSM8)
  n isopentenyl diphosphate + (2E,6E)-farnesyl diphosphate = a di-trans,poly-cis-polyprenyl diphosphate + n diphosphate [RHEA:53008]
Member: dolichyl-phosphate-mannose--protein mannosyltransferase (EC 2.4.1.109). Genes: Dvir\GJ11271 (Dvir_GJ11271, B4LCN8), Dvir\GJ21796 (Dvir_GJ21796, B4LMR8), Dvir\GJ19054 (Dvir_GJ19054, B4M2Y4), Dvir\GJ10481 (Dvir_GJ10481, B4M5Z6), Dvir\GJ17807 (Dvir_GJ17807, A0A0Q9WBU3)
  a di-trans,poly-cis-dolichyl beta-D-mannosyl phosphate + L-threonyl-[protein] = 3-O-(alpha-D-mannosyl)-L-threonyl-[protein] + a di-trans,poly-cis-dolichyl phosphate + H(+) [RHEA:53396]
  a di-trans,poly-cis-dolichyl beta-D-mannosyl phosphate + L-seryl-[protein] = 3-O-(alpha-D-mannosyl)-L-seryl-[protein] + a di-trans,poly-cis-dolichyl phosphate + H(+) [RHEA:17377]
Member. Genes: Dvir\GJ11846 (Dvir_GJ11846, B4LD55)
  N(4)-(alpha-D-Man-(1->2)-alpha-D-Man-(1->2)-alpha-D-Man-(1->3)-[alpha-D-Man-(1->2)-alpha-D-Man-(1->3)-[alpha-D-Man-(1->2)-alpha-D-Man-(1->6)]-alpha-D-Man-(1->6)]-beta-D-Man-(1->4)-beta-D-GlcNAc-(1->4)-beta-D-GlcNAc)-L-asparaginyl-[protein] (N-glucan mannose isomer 9A1,2,3B1,2,3) + UDP-alpha-D-glucose = N(4)-(alpha-D-Glc-(1->3)-alpha-D-Man-(1->2)-alpha-D-Man-(1->2)-alpha-D-Man-(1->3)-[alpha-D-Man-(1->2)-alpha-D-Man-(1->3)-[alpha-D-Man-(1->2)-alpha-D-Man-(1->6)]-alpha-D-Man-(1->6)]-beta-D-Man-(1->4)-beta-D-GlcNAc-(1->4)-beta-D-GlcNAc)-L-asparaginyl-[protein] + UDP + H(+) [RHEA:61304]
Member: peptide-O-fucosyltransferase (EC 2.4.1.221). Genes: Dvir\GJ20763 (Dvir_GJ20763, B4LJU0)
  L-seryl-[protein] + GDP-beta-L-fucose = 3-O-(alpha-L-fucosyl)-L-seryl-[protein] + GDP + H(+) [RHEA:63644]
  L-threonyl-[protein] + GDP-beta-L-fucose = 3-O-(alpha-L-fucosyl)-L-threonyl-[protein] + GDP + H(+) [RHEA:70491]
Member: polyprenal reductase (EC 1.3.1.94). Genes: Dvir\GJ17660 (Dvir_GJ17660, B4LSH4)
  a di-trans,poly-cis-dolichal + NADP(+) = a di-trans,poly-cis-polyprenal + NADPH + H(+) [RHEA:80727]
Other members. Genes: Dvir\GJ12856 (Dvir_GJ12856, B4LBS8), Dvir\GJ12919 (Dvir_GJ12919, B4LCW6), Dvir\GJ13596 (Dvir_GJ13596, B4LE30), Dvir\GJ13625 (Dvir_GJ13625, B4LEF0), Dvir\GJ13846 (Dvir_GJ13846, B4LGU6), Dvir\GJ11465 (Dvir_GJ11465, B4LGV3), Dvir\GJ11361 (Dvir_GJ11361, B4LIH8), Dvir\GJ20114 (Dvir_GJ20114, B4LKS1), Dvir\GJ22392 (Dvir_GJ22392, B4LMH2), Dvir\GJ20442 (Dvir_GJ20442, B4LP13), Dvir\GJ22477 (Dvir_GJ22477, B4LP33), Dvir\GJ11806 (Dvir_GJ11806, B4LRZ3), Dvir\GJ14263 (Dvir_GJ14263, B4LUX8), Dvir\GJ14141 (Dvir_GJ14141, B4LUX9), Dvir\GJ14139 (Dvir_GJ14139, B4LUY0), Dvir\GJ14138 (Dvir_GJ14138, B4LUY1), Dvir\GJ14135 (Dvir_GJ14135, B4LUY2), Dvir\GJ24015 (Dvir_GJ24015, B4LZU9), Dvir\GJ22594 (Dvir_GJ22594, B4M066), Dvir\GJ24184 (Dvir_GJ24184, B4M191), Dvir\GJ18920 (Dvir_GJ18920, B4M3M8), Dvir\GJ10740 (Dvir_GJ10740, B4M6B1), Dvir\GJ16548 (Dvir_GJ16548, B4M6Z4), Dvir\GJ18184 (Dvir_GJ18184, B4M8S7), Dvir\GJ18193 (Dvir_GJ18193, B4M8V8), Dvir\GJ18372 (Dvir_GJ18372, B4M9S0), Dvir\GJ15190 (Dvir_GJ15190, B4MD68), Dvir\GJ14949 (Dvir_GJ14949, B4MFD6), Dvir\GJ14925 (Dvir_GJ14925, B4MG30), Dvir\GJ15406 (Dvir_GJ15406, B4MG56), Dvir\GJ18511 (Dvir_GJ18511, B4MG86), fucTA (Q333S0), Dvir\GJ26150 (Dvir_GJ26150, A0A0Q9WT75)

Pathway: protein glycosylation (protein modification) in Drosophila virilis.
